Carbon fixation pathways in prokaryotes - Cyanothece sp. PCC 7425
KEGG pathway cyn00720
Organism: Cyanothece sp. PCC 7425 (Prokaryotes > Bacteria > Cyanobacteriota > Cyanothece)
The steps and any description are KEGG's general ones. This genome's genes are matched to them by orthology.
Class: Metabolism > Energy metabolism

[Phosphate acetyltransferase-acetate kinase pathway, acetyl-CoA => acetate (module M00579, complete in this genome)]
1) Acetyl-CoA <=> Acetyl phosphate. Acetyl-CoA + Orthophosphate <=> CoA + Acetyl phosphate (R00230, EC 2.3.1.8). Catalysed by phosphate acetyltransferase: Cyan7425_4480.
2) Acetyl phosphate <=> Acetate. ATP + Acetate <=> ADP + Acetyl phosphate (R00315, EC 2.7.2.1). Catalysed by acetate kinase: Cyan7425_2207.

[Reductive citrate cycle (Arnon-Buchanan cycle) (module M00173, partly present)]
1) Acetyl-CoA => Pyruvate. 2 Reduced ferredoxin + Acetyl-CoA + CO2 + 2 H+ <=> 2 Oxidized ferredoxin + Pyruvate + CoA (R01196, EC 1.2.7.1). Catalysed by pyruvate-ferredoxin/flavodoxin oxidoreductase: Cyan7425_4369. Alternatively: Pyruvate + CoA + Oxidized flavodoxin <=> Acetyl-CoA + CO2 + Reduced flavodoxin (R10866, EC 1.2.8.1). Catalysed by pyruvate-ferredoxin/flavodoxin oxidoreductase: Cyan7425_4369.
2) Pyruvate => Phosphoenolpyruvate. ATP + Pyruvate + H2O <=> AMP + Phosphoenolpyruvate + Orthophosphate (R00199, EC 2.7.9.2). Catalysed by pyruvate, water dikinase: Cyan7425_2010, Cyan7425_2277, Cyan7425_4726.
3) Phosphoenolpyruvate => Oxaloacetate. Orthophosphate + Oxaloacetate <=> H2O + Phosphoenolpyruvate + CO2 (R00345, EC 4.1.1.31). Catalysed by phosphoenolpyruvate carboxylase: Cyan7425_2220.
4) Oxaloacetate => (S)-Malate. Reaction R00342. No gene is listed for this step.
5) (S)-Malate <=> Fumarate. (S)-Malate <=> Fumarate + H2O (R01082, EC 4.2.1.2). Catalysed by fumarate hydratase, class II: Cyan7425_2731.
6) Fumarate <=> Succinate. Quinone + Succinate <=> Hydroquinone + Fumarate (R02164, EC 1.3.5.1). Catalysed by succinate dehydrogenase flavoprotein subunit: Cyan7425_1569; succinate dehydrogenase iron-sulfur subunit: Cyan7425_1283; succinate dehydrogenase cytochrome b subunit: Cyan7425_2526.
7) Succinate => Succinyl-CoA. Reaction R00405. No gene is listed for this step.
8) Succinyl-CoA => 2-Oxoglutarate. Reaction R01197. No gene is listed for this step.
9) 2-Oxoglutarate => Isocitrate. Isocitrate + NADP+ <=> 2-Oxoglutarate + CO2 + NADPH + H+ (R00267, EC 1.1.1.42). Catalysed by isocitrate dehydrogenase: Cyan7425_2071.
10) Isocitrate => cis-Aconitate. Isocitrate <=> cis-Aconitate + H2O (R01900, EC 4.2.1.3). Catalysed by aconitate hydratase 2 / 2-methylisocitrate dehydratase: Cyan7425_3206.
11) cis-Aconitate => Citrate. Citrate <=> cis-Aconitate + H2O (R01325, EC 4.2.1.3). Catalysed by aconitate hydratase 2 / 2-methylisocitrate dehydratase: Cyan7425_3206.
12) Citrate => (3S)-Citryl-CoA. Reaction R01322. No gene is listed for this step.
13) (3S)-Citryl-CoA => Oxaloacetate + Acetyl-CoA. Reaction R00354. No gene is listed for this step.

[Further reactions]
- Acetyl-CoA => Malonyl-CoA. ATP + Acetyl-CoA + HCO3- <=> ADP + Orthophosphate + Malonyl-CoA (R00742, EC 6.4.1.2). Catalysed by acetyl-CoA carboxylase, biotin carboxylase subunit: Cyan7425_1480; acetyl-CoA carboxylase carboxyl transferase subunit alpha: Cyan7425_0400; acetyl-CoA carboxylase carboxyl transferase subunit beta: Cyan7425_3866; acetyl-CoA carboxylase biotin carboxyl carrier protein: Cyan7425_0680.
- Acetoacetyl-CoA => Acetyl-CoA. 2 Acetyl-CoA <=> CoA + Acetoacetyl-CoA (R00238, EC 2.3.1.9). Catalysed by acetyl-CoA C-acetyltransferase: Cyan7425_4054.
- 10-Formyltetrahydrofolate => 5,10-Methenyltetrahydrofolate. 5,10-Methenyltetrahydrofolate + H2O <=> 10-Formyltetrahydrofolate + H+ (R01655, EC 3.5.4.9). Catalysed by methylenetetrahydrofolate dehydrogenase (NADP+) / methenyltetrahydrofolate cyclohydrolase: Cyan7425_0973.
- 5,10-Methenyltetrahydrofolate => 5,10-Methylenetetrahydrofolate. 5,10-Methylenetetrahydrofolate + NADP+ <=> 5,10-Methenyltetrahydrofolate + NADPH (R01220, EC 1.5.1.5). Catalysed by methylenetetrahydrofolate dehydrogenase (NADP+) / methenyltetrahydrofolate cyclohydrolase: Cyan7425_0973.
- 5,10-Methylenetetrahydrofolate => 5-Methyltetrahydrofolate. 5-Methyltetrahydrofolate + NAD+ <=> 5,10-Methylenetetrahydrofolate + NADH + H+ (R07168, EC 1.5.1.54). Catalysed by methylenetetrahydrofolate reductase (NADH): Cyan7425_1687.
- Acetate => Acetyl-CoA. ATP + Acetate + CoA <=> AMP + Diphosphate + Acetyl-CoA (R00235, EC 6.2.1.1). Catalysed by acetyl-CoA synthetase: Cyan7425_3887.

[Modules complete in this genome]
- Phosphate acetyltransferase-acetate kinase pathway, acetyl-CoA => acetate (M00579)
